N(7)-methylguanine-tRNA biosynthesis in Candidimonas nitroreducens

Class: tRNA modification. Proteins placed by automatic annotation (unreviewed entries).

Member: tRNA (guanine(46)-N(7))-methyltransferase (EC 2.1.1.33). Genes: trmB (CEY11_09180, A0A225MKS6)
  guanosine(46) in tRNA + S-adenosyl-L-methionine = N(7)-methylguanosine(46) in tRNA + S-adenosyl-L-homocysteine [RHEA:42708]
